Pathway: Cyanoamino acid metabolism - Ruegeria pomeroyi
KEGG pathway sil00460
Organism: Ruegeria pomeroyi (Prokaryotes > Bacteria > Alphaproteobacteria > Ruegeria)
Projected from a reference pathway through KEGG orthologs, so not all of it need apply to this organism.
Class: Metabolism > Metabolism of other amino acids

Reactions:
  alpha-Aminopropiononitrile => Alanine. alpha-Aminopropiononitrile + 2 H2O <=> Alanine + Ammonia (R03542, EC 3.5.5.1). Catalysed by nitrilase: SPOA0114.
  gamma-Amino-gamma-cyanobutanoate => Glutamate. gamma-Amino-gamma-cyanobutanoate + 2 H2O <=> Glutamate + Ammonia (R01887, EC 3.5.5.1). Catalysed by nitrilase: SPOA0114.
  3-Cyano-L-alanine => gamma-Glutamyl-beta-cyanoalanine. 3-Cyano-L-alanine + L-Glutamate <=> gamma-Glutamyl-beta-cyanoalanine + H2O (R03970, EC 2.3.2.2). Catalysed by gamma-glutamyltranspeptidase / glutathione hydrolase: ggt (SPO0633), SPO0866, SPO3411.
  3-Aminopropiononitrile => gamma-Glutamyl-beta-aminopropiononitrile. 3-Aminopropiononitrile + L-Glutamate <=> gamma-Glutamyl-beta-aminopropiononitrile + H2O (R03971, EC 2.3.2.2). Catalysed by gamma-glutamyltranspeptidase / glutathione hydrolase: ggt, SPO0866, SPO3411.
  Glycine <=> L-Serine. 5,10-Methylenetetrahydrofolate + Glycine + H2O <=> Tetrahydrofolate + L-Serine (R00945, EC 2.1.2.1). Catalysed by glycine hydroxymethyltransferase: glyA-1 (SPO1572), glyA-2 (SPO2940), glyA-3 (SPO3529).

Compounds on the reference map, across all species:
Ammonia; Glycine; L-Aspartate; L-Serine; L-Phenylalanine; L-Tyrosine; L-Cysteine; L-Asparagine; L-Valine; Glutamate; L-Isoleucine; Formamide; Mandelonitrile; Prunasin; Hydrogen cyanide; Alanine; Linamarin; 3-Cyano-L-alanine; Acetone cyanohydrin; N-Hydroxy-L-tyrosine; (E)-2-Methylpropanal oxime; (S)-4-Hydroxymandelonitrile; (E)-4-Hydroxyphenylacetaldoxime; Dhurrin; 3-Aminopropiononitrile; gamma-Glutamyl-beta-cyanoalanine; alpha-Aminopropiononitrile; gamma-Amino-gamma-cyanobutanoate; gamma-Glutamyl-beta-aminopropiononitrile; Amygdalin; Lotaustralin; N,N-Dihydroxy-L-tyrosine; Phenylacetonitrile; (Z)-Phenylacetaldehyde oxime; (2R)-2-Hydroxy-2-methylbutanenitrile; (E)-2-Methylbutanal oxime; N-Hydroxy-L-phenylalanine; (E)-Phenylacetaldoxime; N,N-Dihydroxy-L-phenylalanine; N-Hydroxy-L-isoleucine; N,N-Dihydroxy-L-isoleucine; (Z)-2-Methylbutanal oxime; N-Hydroxy-L-valine; N,N-Dihydroxy-L-valine; (Z)-2-Methylpropanal oxime

Related pathways:
  Alanine, aspartate and glutamate metabolism; Glycine, serine and threonine metabolism; Cysteine and methionine metabolism; Valine, leucine and isoleucine biosynthesis; Tyrosine metabolism; Phenylalanine metabolism; beta-Alanine metabolism; Selenocompound metabolism; D-Amino acid metabolism; Glutathione metabolism; Nitrogen metabolism
